# Protein biosynthesis > organelle machinery > plastidial ribosome > plastidial ribosome-associated proteins > ribosome biogenesis factor (RsgA)

Organism: Ceratophyllum demersum
Source: MapMan bin assignment (PLAZA 5.0)

Genes assigned to this bin (1):
- CDE05G3252

Identifier: 17.7.2.3.4
Parent bin: Protein biosynthesis > organelle machinery > plastidial ribosome > plastidial ribosome-associated proteins
